Coenzyme A biosynthesis in Legionella drancourtii LLAP12

Class: Cofactor biosynthesis. Proteins placed by automatic annotation (unreviewed entries).

Sub-pathway: CoA from (R)-pantothenate
Step 1 of 5: pantothenate kinase (EC 2.7.1.33). Genes: coaX (LDG_5878, G9EKY4)
  (R)-pantothenate + ATP = (R)-4'-phosphopantothenate + ADP + H(+) [RHEA:16373]
Step 3 of 5: phosphopantothenoylcysteine decarboxylase (EC 4.1.1.36); phosphopantothenate--cysteine ligase (CTP) (EC 6.3.2.5). Genes: coaBC (LDG_8101, G9ES28)
  N-[(R)-4-phosphopantothenoyl]-L-cysteine + H(+) = (R)-4'-phosphopantetheine + CO2 [RHEA:16793]
  (R)-4'-phosphopantothenate + L-cysteine + CTP = N-[(R)-4-phosphopantothenoyl]-L-cysteine + CMP + diphosphate + H(+) [RHEA:19397]
Step 5 of 5: dephospho-CoA kinase (EC 2.7.1.24). Genes: coaE (LDG_9058, G9EUQ9)
  3'-dephospho-CoA + ATP = ADP + CoA + H(+) [RHEA:18245]
